Glycosylphosphatidylinositol-anchor biosynthesis in Paecilomyces variotii

Class: Glycolipid biosynthesis. Proteins placed by automatic annotation (unreviewed entries).

Other members. Genes: C8Q69DRAFT_480153 (A0A443HK34), C8Q69DRAFT_406497 (A0A443HLX6), C8Q69DRAFT_75373 (A0A443HMC6), C8Q69DRAFT_477451 (A0A443HMM5), C8Q69DRAFT_509349 (A0A443HNL8), C8Q69DRAFT_462965 (A0A443HVN6), C8Q69DRAFT_224202 (A0A443HVT4), C8Q69DRAFT_227326 (A0A443HVY7), C8Q69DRAFT_496637 (A0A443I2U3), C8Q69DRAFT_177999 (A0A443I3G0), C8Q69DRAFT_485542 (A0A443I3L7), C8Q69DRAFT_511557 (A0A443I4M1), C8Q69DRAFT_502776 (A0A443I568), C8Q69DRAFT_450798 (A0A443I5N3), C8Q69DRAFT_503273 (A0A443I6S8), C8Q69DRAFT_513284 (A0A443I8K9)
